# Photosynthesis > calvin cycle > ribulose-1,5-bisphosphat carboxylase/oxygenase (RuBisCo) activity > RuBisCo regulation

Organism: Oryza sativa Kitaake
Source: MapMan bin assignment (PLAZA 5.0)

Photosynthesis > calvin cycle > ribulose-1,5-bisphosphat carboxylase/oxygenase (RuBisCo) activity > RuBisCo regulation > lysine N-methyltransferase (RbcMT) (1):
OsKitaake09g096400

Photosynthesis > calvin cycle > ribulose-1,5-bisphosphat carboxylase/oxygenase (RuBisCo) activity > RuBisCo regulation > ATP-dependent activase (RCA) (1):
OsKitaake11g244200

Photosynthesis > calvin cycle > ribulose-1,5-bisphosphat carboxylase/oxygenase (RuBisCo) activity > RuBisCo regulation > xylulose-1,5-bisphosphate phosphatase (CbbY) (1):
OsKitaake03g232400

Photosynthesis > calvin cycle > ribulose-1,5-bisphosphat carboxylase/oxygenase (RuBisCo) activity > RuBisCo regulation > carboxy-D-arabinitol-1-phosphatase (CA1PP) (1):
- OsKitaake11g032900

Photosynthesis > calvin cycle > ribulose-1,5-bisphosphat carboxylase/oxygenase (RuBisCo) activity > RuBisCo regulation > rbcL-mRNA stability factor (MRL1) (1):
OsKitaake10g040500

Identifier: 1.2.1.3
Parent bin: Photosynthesis > calvin cycle > ribulose-1,5-bisphosphat carboxylase/oxygenase (RuBisCo) activity
Child terms with annotated genes: Photosynthesis > calvin cycle > ribulose-1,5-bisphosphat carboxylase/oxygenase (RuBisCo) activity > RuBisCo regulation > lysine N-methyltransferase (RbcMT) (1); Photosynthesis > calvin cycle > ribulose-1,5-bisphosphat carboxylase/oxygenase (RuBisCo) activity > RuBisCo regulation > ATP-dependent activase (RCA) (1); Photosynthesis > calvin cycle > ribulose-1,5-bisphosphat carboxylase/oxygenase (RuBisCo) activity > RuBisCo regulation > xylulose-1,5-bisphosphate phosphatase (CbbY) (1); Photosynthesis > calvin cycle > ribulose-1,5-bisphosphat carboxylase/oxygenase (RuBisCo) activity > RuBisCo regulation > carboxy-D-arabinitol-1-phosphatase (CA1PP) (1); Photosynthesis > calvin cycle > ribulose-1,5-bisphosphat carboxylase/oxygenase (RuBisCo) activity > RuBisCo regulation > rbcL-mRNA stability factor (MRL1) (1)
